Pathway: Purine metabolism - Acinetobacter indicus
KEGG pathway aid00230
Organism: Acinetobacter indicus (Prokaryotes > Bacteria > other Gammaproteobacteria > Acinetobacter)
Projected from a reference pathway through KEGG orthologs, so not all of it need apply to this organism.
Class: Metabolism > Nucleotide metabolism

## De novo purine biosynthesis, PRPP + glutamine => IMP (module M00048, complete in this genome)
1. 5-Phospho-alpha-D-ribose 1-diphosphate + L-Glutamine => 5-Phosphoribosylamine. 5-Phosphoribosylamine + Diphosphate + L-Glutamate <=> L-Glutamine + 5-Phospho-alpha-D-ribose 1-diphosphate + H2O (R01072, EC 2.4.2.14). Catalysed by amidophosphoribosyltransferase: CTZ23_09160.
2. 5-Phosphoribosylamine => 5'-Phosphoribosylglycinamide. ATP + 5-Phosphoribosylamine + Glycine <=> ADP + Orthophosphate + 5'-Phosphoribosylglycinamide (R04144, EC 6.3.4.13). Catalysed by phosphoribosylamine---glycine ligase: purD (CTZ23_05770).
3. 5'-Phosphoribosylglycinamide => 5'-Phosphoribosyl-N-formylglycinamide. 10-Formyltetrahydrofolate + 5'-Phosphoribosylglycinamide <=> Tetrahydrofolate + 5'-Phosphoribosyl-N-formylglycinamide (R04325, EC 2.1.2.2). Catalysed by phosphoribosylglycinamide formyltransferase 1: CTZ23_10080. Alternatively: Formate + ATP + 5'-Phosphoribosylglycinamide <=> ADP + Orthophosphate + 5'-Phosphoribosyl-N-formylglycinamide (R06974, EC 6.3.1.21). Catalysed by phosphoribosylglycinamide formyltransferase 2: CTZ23_09015.
4. 5'-Phosphoribosyl-N-formylglycinamide => 2-(Formamido)-N1-(5'-phosphoribosyl)acetamidine. ATP + 5'-Phosphoribosyl-N-formylglycinamide + L-Glutamine + H2O <=> ADP + Orthophosphate + 2-(Formamido)-N1-(5'-phosphoribosyl)acetamidine + L-Glutamate (R04463, EC 6.3.5.3). Catalysed by phosphoribosylformylglycinamidine synthase: CTZ23_09965.
5. 2-(Formamido)-N1-(5'-phosphoribosyl)acetamidine => Aminoimidazole ribotide. ATP + 2-(Formamido)-N1-(5'-phosphoribosyl)acetamidine <=> ADP + Orthophosphate + Aminoimidazole ribotide (R04208, EC 6.3.3.1). Catalysed by phosphoribosylformylglycinamidine cyclo-ligase: CTZ23_10075.
6. Aminoimidazole ribotide => 5-Carboxyamino-1-(5-phospho-D-ribosyl)imidazole. ATP + Aminoimidazole ribotide + HCO3- <=> ADP + Orthophosphate + 5-Carboxyamino-1-(5-phospho-D-ribosyl)imidazole (R07404, EC 6.3.4.18). Catalysed by 5-(carboxyamino)imidazole ribonucleotide synthase: CTZ23_15155.
7. 5-Carboxyamino-1-(5-phospho-D-ribosyl)imidazole <=> 1-(5-Phospho-D-ribosyl)-5-amino-4-imidazolecarboxylate (R07405, EC 5.4.99.18). Catalysed by 5-(carboxyamino)imidazole ribonucleotide mutase: purE (CTZ23_15160).
8. 1-(5-Phospho-D-ribosyl)-5-amino-4-imidazolecarboxylate <=> 1-(5'-Phosphoribosyl)-5-amino-4-(N-succinocarboxamide)-imidazole. ATP + 1-(5-Phospho-D-ribosyl)-5-amino-4-imidazolecarboxylate + L-Aspartate <=> ADP + Orthophosphate + 1-(5'-Phosphoribosyl)-5-amino-4-(N-succinocarboxamide)-imidazole (R04591, EC 6.3.2.6). Catalysed by phosphoribosylaminoimidazole-succinocarboxamide synthase: CTZ23_00305.
9. 1-(5'-Phosphoribosyl)-5-amino-4-(N-succinocarboxamide)-imidazole <=> 1-(5'-Phosphoribosyl)-5-amino-4-imidazolecarboxamide. 1-(5'-Phosphoribosyl)-5-amino-4-(N-succinocarboxamide)-imidazole <=> Fumarate + 1-(5'-Phosphoribosyl)-5-amino-4-imidazolecarboxamide (R04559, EC 4.3.2.2). Catalysed by adenylosuccinate lyase: CTZ23_09610.
10. 1-(5'-Phosphoribosyl)-5-amino-4-imidazolecarboxamide => 1-(5'-Phosphoribosyl)-5-formamido-4-imidazolecarboxamide. 10-Formyltetrahydrofolate + 1-(5'-Phosphoribosyl)-5-amino-4-imidazolecarboxamide <=> Tetrahydrofolate + 1-(5'-Phosphoribosyl)-5-formamido-4-imidazolecarboxamide (R04560, EC 2.1.2.3). Catalysed by phosphoribosylaminoimidazolecarboxamide formyltransferase / IMP cyclohydrolase: purH (CTZ23_05775).
11. 1-(5'-Phosphoribosyl)-5-formamido-4-imidazolecarboxamide <=> IMP. IMP + H2O <=> 1-(5'-Phosphoribosyl)-5-formamido-4-imidazolecarboxamide (R01127, EC 3.5.4.10). Catalysed by phosphoribosylaminoimidazolecarboxamide formyltransferase / IMP cyclohydrolase: purH.

## Guanine ribonucleotide biosynthesis, IMP => GDP,GTP (module M00050, complete in this genome)
1. IMP => Xanthosine 5'-phosphate. IMP + NAD+ + H2O <=> Xanthosine 5'-phosphate + NADH + H+ (R01130, EC 1.1.1.205). Catalysed by IMP dehydrogenase: guaB (CTZ23_00680).
2. Xanthosine 5'-phosphate => GMP. ATP + Xanthosine 5'-phosphate + Ammonia <=> AMP + Diphosphate + GMP (R01230, EC 6.3.5.2). Catalysed by GMP synthase (glutamine-hydrolysing): CTZ23_08210, CTZ23_14715. Alternatively: ATP + Xanthosine 5'-phosphate + L-Glutamine + H2O <=> AMP + Diphosphate + GMP + L-Glutamate (R01231, EC 6.3.5.2). Catalysed by GMP synthase (glutamine-hydrolysing): CTZ23_08210, CTZ23_14715.
3. GMP <=> GDP. ATP + GMP <=> ADP + GDP (R00332, EC 2.7.4.8). Catalysed by guanylate kinase: CTZ23_01565.
4. GDP <=> GTP. ATP + GDP <=> ADP + GTP (R00330, EC 2.7.4.6). Catalysed by nucleoside-diphosphate kinase: CTZ23_12620.

## Adenine ribonucleotide biosynthesis, IMP => ADP,ATP (module M00049, complete in this genome)
1. IMP => N6-(1,2-Dicarboxyethyl)-AMP. GTP + IMP + L-Aspartate <=> GDP + Orthophosphate + N6-(1,2-Dicarboxyethyl)-AMP (R01135, EC 6.3.4.4). Catalysed by adenylosuccinate synthase: CTZ23_09380.
2. N6-(1,2-Dicarboxyethyl)-AMP => AMP. N6-(1,2-Dicarboxyethyl)-AMP <=> Fumarate + AMP (R01083, EC 4.3.2.2). Catalysed by adenylosuccinate lyase: CTZ23_09610.
3. AMP <=> ADP. ATP + AMP <=> 2 ADP (R00127, EC 2.7.4.3). Catalysed by adenylate kinase: CTZ23_04515.
4. ADP <=> ATP. ATP + NDP <=> ADP + Nucleoside triphosphate (R00331, EC 2.7.4.6). Catalysed by nucleoside-diphosphate kinase: CTZ23_12620.

## Deoxyribonucleotide biosynthesis, ADP/GDP/CDP/UDP => dATP/dGTP/dCTP/dUTP (module M00053, complete in this genome)
1. ADP => dADP. dADP + Thioredoxin disulfide + H2O <=> Thioredoxin + ADP (R02017, EC 1.17.4.1). Catalysed by ribonucleoside-diphosphate reductase alpha chain: CTZ23_11325; ribonucleoside-diphosphate reductase beta chain: CTZ23_11335.
2. dADP <=> dATP. ATP + dADP <=> ADP + dATP (R01137, EC 2.7.4.6). Catalysed by nucleoside-diphosphate kinase: CTZ23_12620.
3. New starting compound: GDP => dGDP. dGDP + Thioredoxin disulfide + H2O <=> GDP + Thioredoxin (R02019, EC 1.17.4.1). Catalysed by ribonucleoside-diphosphate reductase alpha chain: CTZ23_11325; ribonucleoside-diphosphate reductase beta chain: CTZ23_11335.
4. dGDP <=> dGTP. ATP + dGDP <=> ADP + dGTP (R01857, EC 2.7.4.6). Catalysed by nucleoside-diphosphate kinase: CTZ23_12620.
5. New starting compound: CDP => dCDP. dCDP + Thioredoxin disulfide + H2O <=> Thioredoxin + CDP (R02024, EC 1.17.4.1). Catalysed by ribonucleoside-diphosphate reductase alpha chain: CTZ23_11325; ribonucleoside-diphosphate reductase beta chain: CTZ23_11335.
6. dCDP => dCTP. ATP + dCDP <=> ADP + dCTP (R02326, EC 2.7.4.6). Catalysed by nucleoside-diphosphate kinase: CTZ23_12620.
7. New starting compound: UDP => dUDP. dUDP + Thioredoxin disulfide + H2O <=> Thioredoxin + UDP (R02018, EC 1.17.4.1). Catalysed by ribonucleoside-diphosphate reductase alpha chain: CTZ23_11325; ribonucleoside-diphosphate reductase beta chain: CTZ23_11335.
8. dUDP => dUTP. ATP + dUDP <=> ADP + dUTP (R02331, EC 2.7.4.6). Catalysed by nucleoside-diphosphate kinase: CTZ23_12620.

## Purine degradation, xanthine => urea (module M00546, partly present)
1. Xanthine => Urate. Reaction R02103 or R02107. No gene is listed for this step.
2. Urate => 5-Hydroxyisourate. Urate + NADH + H+ + Oxygen <=> 5-Hydroxyisourate + NAD+ + H2O (R09514, EC 1.14.13.113). Catalysed by FAD-dependent urate hydroxylase: hpxO (CTZ23_00505).
3. 5-Hydroxyisourate => 5-Hydroxy-2-oxo-4-ureido-2,5-dihydro-1H-imidazole-5-carboxylate. 5-Hydroxyisourate + H2O <=> 5-Hydroxy-2-oxo-4-ureido-2,5-dihydro-1H-imidazole-5-carboxylate (R06601, EC 3.5.2.17). Catalysed by 5-hydroxyisourate hydrolase: uraH (CTZ23_00520).
4. 5-Hydroxy-2-oxo-4-ureido-2,5-dihydro-1H-imidazole-5-carboxylate => (S)-Allantoin. 5-Hydroxy-2-oxo-4-ureido-2,5-dihydro-1H-imidazole-5-carboxylate <=> (S)-Allantoin + CO2 (R06604, EC 4.1.1.97). Catalysed by 2-oxo-4-hydroxy-4-carboxy-5-ureidoimidazoline decarboxylase: uraD (CTZ23_00525).
5. (S)-Allantoin <=> Allantoate. (S)-Allantoin + H2O <=> Allantoate (R02425, EC 3.5.2.5). Catalysed by allantoinase: puuE (CTZ23_00530).
6. Allantoate <=> Urea. Allantoate + H2O <=> (S)-Ureidoglycolate + Urea (R02422, EC 3.5.3.4). Catalysed by allantoicase: CTZ23_00500.

## Adenine ribonucleotide degradation, AMP => Urate (module M00958, partly present)
1. AMP => IMP. Reaction R00181. No gene is listed for this step.
2. IMP => Inosine. IMP + H2O <=> Inosine + Orthophosphate (R01126, EC 3.1.3.5, 3.1.3.-). Catalysed by 5'/3'-nucleotidase: surE (CTZ23_09560); 5'-nucleotidase / UDP-sugar diphosphatase: CTZ23_00080; GMP/IMP 5'-nucleotidase: CTZ23_06425.
3. From the substrate of step 1: AMP => Adenosine. AMP + H2O <=> Adenosine + Orthophosphate (R00183, EC 3.1.3.5). Catalysed by 5'/3'-nucleotidase: surE; 5'-nucleotidase / UDP-sugar diphosphatase: CTZ23_00080.
4. Adenosine => Inosine. Adenosine + H2O <=> Inosine + Ammonia (R01560, EC 3.5.4.4). Catalysed by purine-nucleoside/S-methyl-5'-thioadenosine phosphorylase / adenosine deaminase: pgeF (CTZ23_10980).
5. Inosine <=> Hypoxanthine. Inosine + Orthophosphate <=> Hypoxanthine + alpha-D-Ribose 1-phosphate (R01863, EC 2.4.2.1). Catalysed by purine-nucleoside/S-methyl-5'-thioadenosine phosphorylase / adenosine deaminase: pgeF; purine/pyrimidine-nucleoside phosphorylase: CTZ23_13720.
6. Hypoxanthine => Xanthine. Reaction R01768 or R01769. No gene is listed for this step.
7. Xanthine => Urate. Reaction R02103 or R02107. No gene is listed for this step.

## Guanine ribonucleotide degradation, GMP => Urate (module M00959, partly present)
1. GMP => Guanosine. GMP + H2O <=> Guanosine + Orthophosphate (R01227, EC 3.1.3.5, 3.1.3.-). Catalysed by 5'/3'-nucleotidase: surE; 5'-nucleotidase / UDP-sugar diphosphatase: CTZ23_00080; GMP/IMP 5'-nucleotidase: CTZ23_06425.
2. Guanosine <=> Guanine. Guanosine + Orthophosphate <=> Guanine + alpha-D-Ribose 1-phosphate (R02147, EC 2.4.2.1). Catalysed by purine-nucleoside/S-methyl-5'-thioadenosine phosphorylase / adenosine deaminase: pgeF; purine/pyrimidine-nucleoside phosphorylase: CTZ23_13720.
3. Guanine => Xanthine. Guanine + H2O <=> Xanthine + Ammonia (R01676, EC 3.5.4.3). Catalysed by guanine deaminase: guaD (CTZ23_15205).
4. Xanthine => Urate. Reaction R02103 or R02107. No gene is listed for this step.

## Further reactions
* D-Ribose 5-phosphate => 5-Phospho-alpha-D-ribose 1-diphosphate. ATP + D-Ribose 5-phosphate <=> AMP + 5-Phospho-alpha-D-ribose 1-diphosphate (R01049, EC 2.7.6.1). Catalysed by ribose-phosphate pyrophosphokinase: CTZ23_11040.
* 1-(5'-Phosphoribosyl)-5-amino-4-imidazolecarboxamide <=> 5-Amino-4-imidazolecarboxyamide. 1-(5'-Phosphoribosyl)-5-amino-4-imidazolecarboxamide + Diphosphate <=> 5-Amino-4-imidazolecarboxyamide + 5-Phospho-alpha-D-ribose 1-diphosphate (R04378, EC 2.4.2.7). Catalysed by adenine phosphoribosyltransferase: CTZ23_04350.
* Adenine => Hypoxanthine. Adenine + H2O <=> Hypoxanthine + Ammonia (R01244, EC 3.5.4.2). Catalysed by adenine deaminase: CTZ23_09440.
* Hypoxanthine => IMP. IMP + Diphosphate <=> Hypoxanthine + 5-Phospho-alpha-D-ribose 1-diphosphate (R01132, EC 2.4.2.8). Catalysed by hypoxanthine phosphoribosyltransferase: hpt (CTZ23_15210).
* dAMP <=> dADP. ATP + dAMP <=> ADP + dADP (R01547, EC 2.7.4.3). Catalysed by adenylate kinase: CTZ23_04515.
* dAMP <=> Deoxyadenosine. dAMP + H2O <=> Deoxyadenosine + Orthophosphate (R02088, EC 3.1.3.5). Catalysed by 5'/3'-nucleotidase: surE; 5'-nucleotidase / UDP-sugar diphosphatase: CTZ23_00080.
* AMP <=> Adenine. AMP + Diphosphate <=> Adenine + 5-Phospho-alpha-D-ribose 1-diphosphate (R00190, EC 2.4.2.7). Catalysed by adenine phosphoribosyltransferase: CTZ23_04350.
* Adenosine <=> Adenine. Adenosine + Orthophosphate <=> Adenine + alpha-D-Ribose 1-phosphate (R01561, EC 2.4.2.1). Catalysed by purine-nucleoside/S-methyl-5'-thioadenosine phosphorylase / adenosine deaminase: pgeF; purine/pyrimidine-nucleoside phosphorylase: CTZ23_13720.
* Xanthine => Xanthosine 5'-phosphate. Xanthosine 5'-phosphate + Diphosphate <=> Xanthine + 5-Phospho-alpha-D-ribose 1-diphosphate (R02142, EC 2.4.2.22, 2.4.2.8). Catalysed by hypoxanthine phosphoribosyltransferase: hpt; xanthine phosphoribosyltransferase: CTZ23_12990.
* Xanthosine 5'-phosphate => Xanthosine. Xanthosine 5'-phosphate + H2O <=> Xanthosine + Orthophosphate (R02719, EC 3.1.3.5). Catalysed by 5'/3'-nucleotidase: surE; 5'-nucleotidase / UDP-sugar diphosphatase: CTZ23_00080.
* Xanthosine <=> Xanthine. Xanthosine + Orthophosphate <=> Xanthine + alpha-D-Ribose 1-phosphate (R02297, EC 2.4.2.1). Catalysed by purine/pyrimidine-nucleoside phosphorylase: CTZ23_13720.
* (S)-Ureidoglycolate <=> Urea + Glyoxylate. (S)-Ureidoglycolate <=> Glyoxylate + Urea (R00776, EC 4.3.2.3). Catalysed by ureidoglycolate lyase: CTZ23_00495.
* Urea => HCO3- + Ammonia. Urea + 2 H2O <=> HCO3- + 2 Ammonia (R13420, EC 3.5.1.5). Catalysed by urease subunit alpha: ureC (CTZ23_04460); urease subunit beta: CTZ23_04455; urease subunit gamma: ureA (CTZ23_04450).
* P1,P4-Bis(5'-adenosyl)tetraphosphate => ADP. P1,P4-Bis(5'-adenosyl)tetraphosphate + H2O <=> 2 ADP (R00125, EC 3.6.1.41). Catalysed by bis(5'-nucleosyl)-tetraphosphatase (symmetrical): CTZ23_03360.
* ATP => AMP. ATP + H2O <=> AMP + Diphosphate (R00087, EC 3.6.1.9). Catalysed by nucleoside triphosphate diphosphatase: CTZ23_12570.
* ATP => 3',5'-Cyclic AMP. ATP <=> 3',5'-Cyclic AMP + Diphosphate (R00089, EC 4.6.1.1). Catalysed by adenylate cyclase: CTZ23_06475.
* 3',5'-Cyclic AMP => AMP. 3',5'-Cyclic AMP + H2O <=> AMP (R00191, EC 3.1.4.53). Catalysed by 3',5'-cyclic-AMP phosphodiesterase: CTZ23_14050.
* Guanine => GMP. GMP + Diphosphate <=> Guanine + 5-Phospho-alpha-D-ribose 1-diphosphate (R01229, EC 2.4.2.22, 2.4.2.8). Catalysed by hypoxanthine phosphoribosyltransferase: hpt; xanthine phosphoribosyltransferase: CTZ23_12990.
* dGTP => dGMP. dGTP + H2O <=> dGMP + Diphosphate (R01855, EC 3.6.1.-). Catalysed by XTP/dITP diphosphohydrolase: rdgB (CTZ23_02285).
* dGMP <=> Deoxyguanosine. dGMP + H2O <=> Deoxyguanosine + Orthophosphate (R01968, EC 3.1.3.5). Catalysed by 5'/3'-nucleotidase: surE; 5'-nucleotidase / UDP-sugar diphosphatase: CTZ23_00080.
* dGMP <=> dGDP. ATP + dGMP <=> ADP + dGDP (R02090, EC 2.7.4.8). Catalysed by guanylate kinase: CTZ23_01565.
* N6-Succino-2-amino-2'-deoxyadenylate => dZMP. N6-Succino-2-amino-2'-deoxyadenylate <=> dZMP + Fumarate (R12851, EC 4.3.2.2). Catalysed by adenylosuccinate lyase: CTZ23_09610.
* dZMP => dZDP. dZMP + ATP <=> dZDP + ADP (R12852, EC 2.7.4.8). Catalysed by guanylate kinase: CTZ23_01565.
* dZDP => dZTP. dZDP + ATP <=> dZTP + ADP (R12853, EC 2.7.4.6). Catalysed by nucleoside-diphosphate kinase: CTZ23_12620.
* dGTP => Deoxyguanosine. dGTP + H2O <=> Deoxyguanosine + Triphosphate (R01856, EC 3.1.5.1). Catalysed by dGTPase: CTZ23_09975.
* GTP => GMP. GTP + H2O <=> GMP + Diphosphate (R00426, EC 3.6.1.9). Catalysed by nucleoside triphosphate diphosphatase: CTZ23_12570.
* GTP => Guanosine 3'-diphosphate 5'-triphosphate. ATP + GTP <=> AMP + Guanosine 3'-diphosphate 5'-triphosphate (R00429, EC 2.7.6.5). Catalysed by GTP pyrophosphokinase: CTZ23_02925; GTP diphosphokinase / guanosine-3',5'-bis(diphosphate) 3'-diphosphatase: CTZ23_01555.
* Guanosine 3'-diphosphate 5'-triphosphate <=> Guanosine 3',5'-bis(diphosphate). Guanosine 3'-diphosphate 5'-triphosphate + H2O <=> Guanosine 3',5'-bis(diphosphate) + Orthophosphate (R03409, EC 3.6.1.11, 3.6.1.40). Catalysed by exopolyphosphatase / guanosine-5'-triphosphate,3'-diphosphate pyrophosphatase: ppx (CTZ23_12435).
* Guanosine 3',5'-bis(diphosphate) <=> GDP. Guanosine 3',5'-bis(diphosphate) + H2O <=> GDP + Diphosphate (R00336, EC 3.1.7.2). Catalysed by GTP diphosphokinase / guanosine-3',5'-bis(diphosphate) 3'-diphosphatase: CTZ23_01555.
* GTP => 3',5'-Cyclic GMP. GTP <=> 3',5'-Cyclic GMP + Diphosphate (R00434, EC 4.6.1.1). Catalysed by adenylate cyclase: CTZ23_06475.
* IDP <=> ITP. ATP + IDP <=> ADP + ITP (R00722, EC 2.7.4.6). Catalysed by nucleoside-diphosphate kinase: CTZ23_12620.
* ITP => IMP. ITP + H2O <=> IMP + Diphosphate (R00720, EC 3.6.1.66). Catalysed by XTP/dITP diphosphohydrolase: rdgB; nucleoside triphosphate diphosphatase: CTZ23_12570.
* ADP-ribose => D-Ribose 5-phosphate. ADP-ribose + H2O <=> AMP + D-Ribose 5-phosphate (R01054, EC 3.6.1.13, 3.6.1.-). Catalysed by ADP-ribose diphosphatase: CTZ23_14045.
* alpha-D-Ribose 1-phosphate <=> D-Ribose 5-phosphate (R01057, EC 5.4.2.2). Catalysed by phosphomannomutase / phosphoglucomutase: CTZ23_11985.
* XTP => Xanthosine 5'-phosphate. XTP + H2O <=> Xanthosine 5'-phosphate + Diphosphate (R02720, EC 3.6.1.66). Catalysed by XTP/dITP diphosphohydrolase: rdgB.
* dIDP <=> dITP. ATP + dIDP <=> ADP + dITP (R03530, EC 2.7.4.6). Catalysed by nucleoside-diphosphate kinase: CTZ23_12620.
* dITP => 2'-Deoxyinosine 5'-phosphate. dITP + H2O <=> 2'-Deoxyinosine 5'-phosphate + Diphosphate (R03531, EC 3.6.1.66). Catalysed by XTP/dITP diphosphohydrolase: rdgB.
* 3'-AMP => Adenosine. 3'-AMP + H2O <=> Adenosine + Orthophosphate (R01562, EC 3.1.3.6). Catalysed by 5'/3'-nucleotidase: surE.
* Guanosine 3'-phosphate => Guanosine. Guanosine 3'-phosphate + H2O <=> Guanosine + Orthophosphate (R02148, EC 3.1.3.6). Catalysed by 5'/3'-nucleotidase: surE.
* Sulfate => Adenylyl sulfate. ATP + Sulfate <=> Diphosphate + Adenylyl sulfate (R00529, EC 2.7.7.4). Catalysed by sulfate adenylyltransferase subunit 1: cysN (CTZ23_04375); sulfate adenylyltransferase subunit 2: cysD (CTZ23_04370).

## Modules complete in this genome
* De novo purine biosynthesis, PRPP + glutamine => IMP (M00048)
* Adenine ribonucleotide biosynthesis, IMP => ADP,ATP (M00049)
* Guanine ribonucleotide biosynthesis, IMP => GDP,GTP (M00050)
* Deoxyribonucleotide biosynthesis, ADP/GDP/CDP/UDP => dATP/dGTP/dCTP/dUTP (M00053)
* PRPP biosynthesis, ribose-5P => PRPP (M00005)
